A KEGG organism pathway
Organism: Mycobacterium paraterrae (Prokaryotes > Bacteria > Actinomycetota > Mycobacterium)
The steps and any description are KEGG's general ones. This genome's genes are matched to them by orthology.

Interactions and regulation (reference wiring, genes placed by orthology):
  MKK62_07320 [MMAB]/MKK62_23825 [MMAB] activates Cob(II)alamin by binding.
  Cobamide coenzyme activates scpA/mutA.
  Cobamide coenzyme binds meaB.
  meaB binds scpA/mutA.

Genes:
  MKK62_07320: cob(I)yrinic acid a,c-diamide adenosyltransferase [K00798; EC 2.5.1.17]
  MKK62_23825: cob(I)yrinic acid a,c-diamide adenosyltransferase [K00798; EC 2.5.1.17]
  meaB (MKK62_13620): methylmalonyl Co-A mutase-associated GTPase MeaB [K07588; EC 3.6.5.-]
  meaB (MKK62_16595): methylmalonyl Co-A mutase-associated GTPase MeaB [K07588; EC 3.6.5.-]
  scpA (MKK62_13625): methylmalonyl-CoA mutase [K01847; EC 5.4.99.2]
  mutA (MKK62_13630): methylmalonyl-CoA mutase small subunit [K01847; EC 5.4.99.2]
  metH (MKK62_11030): methionine synthase [K00548; EC 2.1.1.13]

Name of this pathway: Cobalamin transport and metabolism - Mycobacterium paraterrae
KEGG pathway mpaa04980
Class: Organismal Systems > Digestive system
